Protein biosynthesis > aminoacyl-tRNA synthetase activities > phenylalanine-tRNA ligase heterodimer > subunit alpha
Tripterygium wilfordii, MapMan bin assignment (PLAZA 5.0)

Identifier: 17.2.16.1
Parent bin: Protein biosynthesis > aminoacyl-tRNA synthetase activities > phenylalanine-tRNA ligase heterodimer

Genes assigned to this bin (1):
- TWI79G0010
